# Naa30
Organism: Rattus norvegicus (translated from human by orthology)
Evidence: text mining, prediction, high-throughput screens or automatic expansion of pathway diagrams; not curated as such by hand
Identifier: D3ZWS6

Text-mined or predicted regulation:
A6HC66 regulates transcription of Naa30 [PAZAR, DoRothEA confidence D; PMID 21447827]
Transcription factors without a cited paper, each regulates transcription of Naa30: Ets1, Fos, Foxa1, Gata2, Gata3, Tfap2c [PAZAR, DoRothEA confidence D]